Organism: Reyranella soli. Proteins placed by automatic annotation (unreviewed entries).

Member: diacylglycerol O-acyltransferase (EC 2.3.1.20). Genes: RSO01_52800 (A0A512NGN5)
  an acyl-CoA + a 1,2-diacyl-sn-glycerol = a triacyl-sn-glycerol + CoA [RHEA:10868]

Pathway: triacylglycerol biosynthesis (glycerolipid metabolism) in Reyranella soli.
